MapMan bin: Secondary metabolism > terpenoids > isoprenyl diphosphate biosynthesis
Species: Gossypium hirsutum
Database: MapMan bin assignment (PLAZA 5.0)
Identifier: 9.1.3
Parent bin: Secondary metabolism > terpenoids
Child terms with annotated genes: Secondary metabolism > terpenoids > isoprenyl diphosphate biosynthesis > geranyl diphosphate synthase complex (11); Secondary metabolism > terpenoids > isoprenyl diphosphate biosynthesis > farnesyl diphosphate synthase (4); Secondary metabolism > terpenoids > isoprenyl diphosphate biosynthesis > isoprenyl diphosphate synthase (IDS) (17)

Secondary metabolism > terpenoids > isoprenyl diphosphate biosynthesis > geranyl diphosphate synthase complex (11):
Gohir.D10G093600, Gohir.D11G193300, Gohir.A11G044300, Gohir.D01G162400, Gohir.D10G093900, Gohir.A10G094300, Gohir.D10G093500, Gohir.D10G093700, Gohir.A01G171400, Gohir.A11G186800, Gohir.D10G093800

Secondary metabolism > terpenoids > isoprenyl diphosphate biosynthesis > farnesyl diphosphate synthase (4):
Gohir.A01G093600, Gohir.A05G176600, Gohir.D01G078100, Gohir.D05G180000

Secondary metabolism > terpenoids > isoprenyl diphosphate biosynthesis > isoprenyl diphosphate synthase (IDS) (17):
Gohir.A01G171400, Gohir.A01G217600, Gohir.A10G094300, Gohir.A11G044300, Gohir.A11G186800, Gohir.D01G162400, Gohir.D01G206500, Gohir.D02G049600, Gohir.D02G106300, Gohir.D10G093500, Gohir.D10G093600, Gohir.D10G093700, Gohir.D10G093800, Gohir.D10G093900, Gohir.D10G121100, Gohir.D11G047800, Gohir.D11G193300
